D-alanine biosynthesis in Herbidospora galbida

Class: Amino-acid biosynthesis. Proteins placed by automatic annotation (unreviewed entries).

Sub-pathway: D-alanine from L-alanine
Step 1 of 1: alanine racemase (EC 5.1.1.1). Genes: alr (FDA94_04480, A0A4U3MRV9)
  L-alanine = D-alanine [RHEA:20249]
